Pathway: mTOR signaling pathway - Aptenodytes forsteri (emperor penguin)
KEGG pathway afor04150
Organism: Aptenodytes forsteri (emperor penguin) (Eukaryotes > Animals > Birds > other Neoaves)
Derived from the reference map by orthology, which does not show that the pathway is active here.
Only part of this genome's gene assignments is listed here.
Class: Environmental Information Processing > Signal transduction

The mammalian (mechanistic) target of rapamycin (mTOR) is a highly conserved serine/threonine protein kinase, which exists in two complexes termed mTOR complex 1 (mTORC1) and 2 (mTORC2). mTORC1 contains mTOR, Raptor, PRAS40, Deptor, mLST8, Tel2 and Tti1. mTORC1 is activated by the presence of growth factors, amino acids, energy status, stress and oxygen levels to regulate several biological processes, including lipid metabolism, autophagy, protein synthesis and ribosome biogenesis. On the other hand, mTORC2, which consists of mTOR, mSin1, Rictor, Protor, Deptor, mLST8, Tel2 and Tti1, responds to growth factors and controls cytoskeletal organization, metabolism and survival.

Interactions and regulation (reference wiring, genes placed by orthology)
- L-Leucine inhibits SESN2.
- SESN2 inhibits MIOS group (MIOS, SEH1L, WDR24, WDR59, SEC13).
- MIOS group inhibits DEPDC5/NPRL2/NPRL3.
- DEPDC5/NPRL2/NPRL3 inhibits 103894099 [RRAGA_B].
- 103894099 [RRAGA_B] binds RRAGD/RRAGC.
- L-Arginine inhibits CASTOR1.
- CASTOR1 inhibits MIOS group.
- CASTOR1 binds CASTOR2.
- AMP activates PRKAA1/PRKAA2.
- PRKAA1/PRKAA2 activates the complex of TSC1/TSC2 + 103894341 [TBC1D7] by phosphorylation.
- PRKAA1/PRKAA2 inhibits MTOR by phosphorylation.
- The complex of TSC1/TSC2 + 103894341 [TBC1D7] inhibits RHEB.
- RHEB activates MTOR.
- MTOR binds MLST8, TELO2, RPTOR and TTI1.
- MTOR activates CLIP1, GRB10, LPIN3/LPIN1/LPIN2 and RPS6KB1 by phosphorylation.
- MTOR inhibits ULK1/ULK2 by phosphorylation.
- TELO2 binds TTI1.
- RPS6KB1 activates EIF4B and RPS6 by phosphorylation.
- The complex of STK11 + STRADA/STRADB + CAB39/CAB39L activates PRKAA1/PRKAA2 by phosphorylation.
- SLC38A9 activates LAMTOR2/LAMTOR3/LAMTOR5.
- LAMTOR2/LAMTOR3/LAMTOR5 activates the complex of 103894099 [RRAGA_B] + RRAGD/RRAGC.
- The complex of 103894099 [RRAGA_B] + RRAGD/RRAGC activates MTOR.
- ATP6V1A group (ATP6V1A, ATP6V1B2, ATP6V1B1, ATP6V1C2, ATP6V1C1, ATP6V1D, ATP6V1E1, ATP6V1G1, ATP6V1G3, ATP6V1H) activates LAMTOR2/LAMTOR3/LAMTOR5.
- FNIP1/FNIP2 binds FLCN.
- The complex of FLCN + FNIP1/FNIP2 activates the complex of 103894099 [RRAGA_B] + RRAGD/RRAGC.
- SKP2 inhibits 103894099 [RRAGA_B] by ubiquitination.
- RNF152 inhibits 103894099 [RRAGA_B] by ubiquitination.
- WNT1 group (WNT1, WNT2B, WNT2, WNT3A, WNT3, WNT4, WNT5B, WNT5A, WNT6, WNT7B, WNT9A, WNT9B, WNT10A, WNT11, WNT16, 103905496 [WNT4], 103898433 [WNT7], 103906228 [WNT11]) activates the complex of FZD1 group (FZD1, FZD7, FZD2, FZD3, FZD4, FZD8, FZD5, FZD6, FZD10, FZD9) + LRP5/LRP6.
- The complex of FZD1 group + LRP5/LRP6 activates DVL1/DVL3.
- DVL1/DVL3 inhibits GSK3B.
- GSK3B activates the complex of TSC1/TSC2 + 103894341 [TBC1D7] by phosphorylation.
- FZD1 group binds LRP5/LRP6.
- TNFRSF1A activates IKBKB.
- IKBKB inhibits the complex of TSC1/TSC2 + 103894341 [TBC1D7] by phosphorylation.
- DDIT4 activates the complex of TSC1/TSC2 + 103894341 [TBC1D7].
- DEPTOR/103894495 [DEPTOR] inhibits MTOR.
- PTEN inhibits Phosphatidylinositol-3,4,5-trisphosphate by phosphorylation.
- Phosphatidylinositol-3,4,5-trisphosphate activates PDPK1.
- PDPK1 activates AKT3/AKT2/AKT1 by phosphorylation.
- AKT3/AKT2/AKT1 activates 103895497 [IKBKA].
- AKT3/AKT2/AKT1 inhibits the complex of TSC1/TSC2 + 103894341 [TBC1D7] by phosphorylation.
- 103895497 [IKBKA] activates MTOR by phosphorylation.
- MTOR binds RICTOR.
- MTOR activates RHOA, PRKCA/PRKCB and SGK1 by phosphorylation.
- RICTOR binds MAPKAP1 and PRR5/PRR5L.
- IGF1/INS activates IGF1R/INSR.
- IGF1R/INSR activates GRB2 and IRS1.
- GRB2 activates SOS1/SOS2.
- SOS1/SOS2 activates HRAS/KRAS/NRAS.
- HRAS/KRAS/NRAS activates BRAF/RAF1.
- BRAF/RAF1 activates MAP2K1/MAP2K2 by phosphorylation.
- MAP2K1/MAP2K2 activates MAPK1 by phosphorylation.
- MAPK1 activates RPS6KA1 group (RPS6KA1, RPS6KA3, RPS6KA6, 103894799 [RPS6KA], 103898235 [RPS6KA]) by phosphorylation.
- MAPK1 inhibits the complex of TSC1/TSC2 + 103894341 [TBC1D7] by phosphorylation.
- RPS6KA1 group inhibits the complex of TSC1/TSC2 + 103894341 [TBC1D7] by phosphorylation.
- IRS1 activates PIK3CB group (PIK3CB, PIK3CA, PIK3CD, PIK3R1, PIK3R2, PIK3R3) by phosphorylation.
- PIK3CB group activates Phosphatidylinositol-3,4,5-trisphosphate.
- PIK3CB group activates MTOR by phosphorylation.
- GRB10 inhibits IGF1R/INSR.
- RPS6KB1 inhibits IRS1 by phosphorylation.

Genes
- WNT2B (103893566): wingless-type MMTV integration site family, member 2 [K00182]
- WNT2 (103905267): wingless-type MMTV integration site family, member 2 [K00182]
- WNT3A (103896173): wingless-type MMTV integration site family, member 3 [K00312]
- WNT3 (103906033): wingless-type MMTV integration site family, member 3 [K00312]
- 103905496: wingless-type MMTV integration site family, member 4 [K00408]
- WNT4 (103906928): wingless-type MMTV integration site family, member 4 [K00408]
- WNT5B (103898644): wingless-type MMTV integration site family, member 5 [K00444]
- WNT5A (103903294): wingless-type MMTV integration site family, member 5 [K00444]
- WNT6 (103895375): wingless-type MMTV integration site family, member 6 [K00445]
- 103898433: wingless-type MMTV integration site family, member 7 [K00572]
- WNT7B (103901358): wingless-type MMTV integration site family, member 7 [K00572]
- PIK3CB (103894035): phosphatidylinositol 4,5-bisphosphate 3-kinase catalytic subunit beta isoform [K00922; EC 2.7.1.153]
- PIK3CA (103906182): phosphatidylinositol 4,5-bisphosphate 3-kinase catalytic subunit alpha isoform [K00922; EC 2.7.1.153]
- PIK3CD (103907467): phosphatidylinositol 4,5-bisphosphate 3-kinase catalytic subunit delta isoform [K00922; EC 2.7.1.153]
- WNT9A (103896174): wingless-type MMTV integration site family, member 9 [K01064]
- WNT9B (103906077): wingless-type MMTV integration site family, member 9 [K01064]
- PTEN (103895482): phosphatidylinositol 3,4,5-trisphosphate 3-phosphatase and dual-specificity protein phosphatase PTEN [K01110; EC 3.1.3.16, 3.1.3.48, 3.1.3.67]
- WNT10A (103895440): wingless-type MMTV integration site family, member 10 [K01357]
- WNT11 (103904622): wingless-type MMTV integration site family, member 11 [K01384]
- 103906228: wingless-type MMTV integration site family, member 11 [K01384]
- WNT16 (103905264): wingless-type MMTV integration site family, member 16 [K01558]
- ATP6V1H (103907214): V-type H+-transporting ATPase subunit H [K02144]
- ATP6V1A (103905425): V-type H+-transporting ATPase subunit A [K02145; EC 7.1.2.2]
- ATP6V1B2 (103904693): V-type proton ATPase subunit B, brain isoform [K02147]
- ATP6V1B1 (103908349): V-type proton ATPase subunit B, kidney isoform [K02147]
- ATP6V1C2 (103895857): V-type H+-transporting ATPase subunit C [K02148]
- ATP6V1C1 (103897153): V-type H+-transporting ATPase subunit C [K02148]
- ATP6V1D (103902473): V-type H+-transporting ATPase subunit D [K02149]
- ATP6V1E1 (103898651): V-type H+-transporting ATPase subunit E [K02150]
- ATP6V1G1 (103901388): V-type H+-transporting ATPase subunit G [K02152]
- ATP6V1G3 (103902165): V-type H+-transporting ATPase subunit G [K02152]
- FZD2 (103906042): frizzled-2 isoform X1 [K02235]
- FZD3 (103902389): frizzled-3 [K02329]
- DVL1 (103894729): segment polarity protein dishevelled [K02353]
- DVL3 (103901500): segment polarity protein dishevelled [K02353]
- FZD4 (103904769): frizzled-4 [K02354]
- FZD8 (103898420): frizzled-8 [K02375]
- FZD5 (103903493): frizzled-5 [K02375]
- FZD6 (103897152): frizzled-6 [K02376]
- FZD1 (103895972): frizzled-1 [K02432]
- FZD7 (103903496): frizzled-7 [K02432]
- PIK3R1 (103893369): phosphatidylinositol 3-kinase regulatory subunit alpha isoform X1 [K02649]
- PIK3R2 (103899302): phosphatidylinositol 3-kinase regulatory subunit beta [K02649]
- PIK3R3 (103905595): phosphatidylinositol 3-kinase regulatory subunit gamma isoform X3 [K02649]
- PRKCA (103902452): protein kinase C alpha type [K02677; EC 2.7.11.13]
- HRAS (103896209): GTPase HRas [K02833]
- FZD10 (103894894): frizzled-10 [K02842]
- FZD9 (103896563): frizzled-9 [K02842]
- RPS6 (103894830): 40S ribosomal protein S6 [K02991]
- LRP5 (103896205): low-density lipoprotein receptor-related protein 5 [K03068]
- LRP6 (103902483): low-density lipoprotein receptor-related protein 6 [K03068]
- GSK3B (103895173): glycogen synthase kinase-3 beta [K03083; EC 2.7.11.26]
- SOS1 (103895272): son of sevenless homolog 1 [K03099]
- SOS2 (103907689): son of sevenless homolog 2 [K03099]
- TNFRSF1A (103905422): tumor necrosis factor receptor superfamily member 1A [K03158]
- WNT1 (103903433): wingless-type MMTV integration site family, member 1 [K03209]
- EIF4B (103904522): translation initiation factor 4B [K03258]
- EIF4E (103894268): translation initiation factor 4E [K03259]
- EIF4E2 (103901489): translation initiation factor 4E [K03259]
- EIF4E1B (103904525): translation initiation factor 4E [K03259]
- SKP2 (103903877): S-phase kinase-associated protein 2 [K03875]
- GRB2 (103899217): growth factor receptor-bound protein 2 [K04364]
- BRAF (103906442): serine/threonine-protein kinase B-raf [K04365; EC 2.7.11.1]
- RAF1 (103905412): RAF proto-oncogene serine/threonine-protein kinase isoform X2 [K04366; EC 2.7.11.1]
- MAP2K1 (103899919): dual specificity mitogen-activated protein kinase kinase 1 [K04368; EC 2.7.12.2]
- MAP2K2 (103900480): dual specificity mitogen-activated protein kinase kinase 2 [K04369; EC 2.7.12.2]
- LAMTOR3 (103894274): ragulator complex protein LAMTOR3 [K04370]
- MAPK1 (103900168): LOW QUALITY PROTEIN: mitogen-activated protein kinase 1 [K04371; EC 2.7.11.24]
- 103894799: ribosomal protein S6 kinase alpha-2-like [K04373; EC 2.7.11.1]
- RPS6KA1 (103896414): ribosomal protein S6 kinase alpha-1 [K04373; EC 2.7.11.1]
- RPS6KA3 (103896960): ribosomal protein S6 kinase alpha-3 isoform X1 [K04373; EC 2.7.11.1]
- 103898235: ribosomal protein S6 kinase alpha-2 [K04373; EC 2.7.11.1]
- RPS6KA6 (103906170): ribosomal protein S6 kinase alpha-6 [K04373; EC 2.7.11.1]
- AKT3 (103896250): RAC-gamma serine/threonine-protein kinase [K04456; EC 2.7.11.1]
- AKT2 (103900090): RAC-beta serine/threonine-protein kinase [K04456; EC 2.7.11.1]
- AKT1 (103900238): RAC-alpha serine/threonine-protein kinase isoform X1 [K04456; EC 2.7.11.1]
- 103895497: inhibitor of nuclear factor kappa-B kinase subunit alpha [K04467; EC 2.7.11.10]
- RHOA (103903303): transforming protein RhoA [K04513]
- INS (103906715): insulin [K04526]
- INSR (103902914): insulin receptor [K04527; EC 2.7.10.1]
- RPS6KB1 (103898030): ribosomal protein S6 kinase beta [K04688; EC 2.7.11.1]
- IGF1R (103900344): insulin-like growth factor 1 receptor [K05087; EC 2.7.10.1]
- IGF1 (103906465): insulin-like growth factor I [K05459]
- PDPK1 (103904950): 3-phosphoinositide-dependent protein kinase 1 [K06276; EC 2.7.11.1]
- PRKAA1 (103903903): 5'-AMP-activated protein kinase catalytic subunit alpha-1 [K07198; EC 2.7.11.31]
- PRKAA2 (103905753): 5'-AMP-activated protein kinase catalytic subunit alpha-2 [K07198; EC 2.7.11.31]
- MTOR (103907452): serine/threonine-protein kinase mTOR isoform X2 [K07203; EC 2.7.11.1]
- RPTOR (103896894): regulatory-associated protein of mTOR isoform X1 [K07204]
- TSC1 (103905322): hamartin isoform X1 [K07206]
- TSC2 (103904934): tuberin isoform X1 [K07207]
- RHEB (103906000): GTP-binding protein Rheb [K07208]
- IKBKB (103901011): inhibitor of nuclear factor kappa-B kinase subunit beta [K07209; EC 2.7.11.10]
- STK11 (103899327): serine/threonine-protein kinase STK11 [K07298; EC 2.7.11.1]
- KRAS (103898696): GTPase KRas isoform X1 [K07827]
- NRAS (103893660): GTPase NRas [K07828]
- MLST8 (103905047): target of rapamycin complex subunit LST8 [K08266]
- RICTOR (103903866): rapamycin-insensitive companion of mTOR [K08267]
- ULK2 (103898008): serine/threonine-protein kinase ULK2 [K08269; EC 2.7.11.1]
- DDIT4 (103908251): DNA-damage-inducible transcript 4 [K08270]
- STRADA (103906068): STE20-related kinase adapter protein alpha [K08271]
- CAB39 (103894031): calcium binding protein 39 [K08272]
- CAB39L (103897172): calcium binding protein 39 [K08272]
- FLCN (103904900): folliculin [K09594]
- CLIP1 (103902785): CAP-Gly domain-containing linker protein 1 isoform X1 [K10421]
- TELO2 (103897950): telomere length regulation protein TEL2 homolog [K11137]
- SGK1 (103900743): LOW QUALITY PROTEIN: serine/threonine-protein kinase Sgk1 [K13302; EC 2.7.11.1]
- SLC7A5 (103897325): solute carrier family 7 (L-type amino acid transporter), member 5 [K13780]
- SEC13 (103902664): protein SEC13 homolog [K14004]
- SEH1L (103902998): nucleoporin SEH1 [K14299]
- SLC38A9 (103893402): solute carrier family 38 (sodium-coupled neutral amino acid transporter), member 9 [K14995]
- RNF152 (103898842): E3 ubiquitin-protein ligase RNF152 [K15705; EC 2.3.2.27]
- LPIN3 (103895831): phosphatidate phosphatase LPIN3 [K15728; EC 3.1.3.4]
- LPIN1 (103895850): phosphatidate phosphatase LPIN1 isoform X1 [K15728; EC 3.1.3.4]
- LPIN2 (103902991): phosphatidate phosphatase LPIN2 [K15728; EC 3.1.3.4]
- IRS1 (103905134): insulin receptor substrate 1 [K16172]
- 103894099: Ras-related GTP-binding protein A/B [K16185]
- RRAGD (103901100): Ras-related GTP-binding protein C/D [K16186]
- RRAGC (103903510): Ras-related GTP-binding protein C/D [K16186]
- LAMTOR5 (109279817): ragulator complex protein LAMTOR5 [K16344]
- STRADB (103903453): STE20-related kinase adapter protein beta [K17532]
- PRKCB (103905056): protein kinase C beta type [K19662; EC 2.7.11.13]
- GRB10 (103901927): growth factor receptor-bound protein 10 isoform X1 [K20064]
- SESN2 (103896350): sestrin 2 [K20394]
- 103894341: TBC1 domain family member 7 isoform X1 [K20396]
- LAMTOR2 (103902357): ragulator complex protein LAMTOR2 [K20398]
- FNIP1 (103904445): folliculin-interacting protein 1 [K20400]
- FNIP2 (103902301): folliculin-interacting protein 2 [K20401]
- 103894495: DEP domain-containing mTOR-interacting protein [K20402]
- DEPTOR (103897229): DEP domain-containing mTOR-interacting protein [K20402]
- TTI1 (103899145): TELO2-interacting protein 1 homolog [K20403]
- DEPDC5 (103899508): DEP domain-containing protein 5 isoform X2 [K20404]
- NPRL2 (103898268): nitrogen permease regulator 2-like protein [K20405]
- NPRL3 (103897678): nitrogen permease regulator 3-like protein isoform X1 [K20406]
- MIOS (103904832): WD repeat-containing protein mio [K20407]
- WDR24 (103898189): WD repeat-containing protein 24 [K20408]
- WDR59 (103908415): WD repeat-containing protein 59 [K20409]
- MAPKAP1 (103899597): target of rapamycin complex 2 subunit MAPKAP1 isoform X1 [K20410]
- PRR5 (103898718): proline-rich protein 5 isoform X1 [K20411]
- PRR5L (103901552): proline-rich protein 5-like [K20411]
- ULK1 (103894863): serine/threonine-protein kinase ULK1 isoform X1 [K21357; EC 2.7.11.1]
- CASTOR1 (103896509): cytosolic arginine sensor for mTORC1 subunit 1 [K23080]
- CASTOR2 (103896537): cytosolic arginine sensor for mTORC1 subunit 2 [K23081]
